Organism: Lotus japonicus
Source: MapMan bin assignment (MapMan store resource 543)

Genes assigned to this bin (1):
- lotjagi6g1v0224000

MapMan bin: Amino acid metabolism > amino acid degradation > lysine > piperideine-6-carboxylate dehydrogenase
Identifier: 4.6.4.2
Parent bin: Amino acid metabolism > amino acid degradation > lysine
